L-histidine degradation into L-glutamate in Sulfobacillus thermosulfidooxidans DSM 9293

Class: Amino-acid degradation. Proteins placed by automatic annotation (unreviewed entries).

Sub-pathway: N-formimidoyl-L-glutamate from L-histidine
Step 1 of 3: histidine ammonia-lyase (EC 4.3.1.3). Genes: SAMN00768000_0916 (A0A1W1W9Z8)
  L-histidine = trans-urocanate + NH4(+) [RHEA:21232]
Step 2 of 3: urocanate hydratase (EC 4.2.1.49). Genes: hutU (SAMN00768000_2428, A0A1W1WHU0)
  4-imidazolone-5-propanoate = trans-urocanate + H2O [RHEA:13101]
Step 3 of 3: imidazolonepropionase (EC 3.5.2.7). Genes: SAMN00768000_2418 (A0A1W1WHF2)
  4-imidazolone-5-propanoate + H2O = N-formimidoyl-L-glutamate [RHEA:23660]

Not placed at a step:
Other members. Genes: SAMN00768000_2234 (A0A1W1WGH9)
